Pyruvate oxidation in Pelagerythrobacter marensis KCTC 22370

Genome GCF_001028625.1 (Alphaproteobacteria); 6 of 10 orthologous groups present.

- AcoB, Pyruvate/2-oxoglutarate/acetoin dehydrogenase complex, dehydrogenase (E1) component, beta subunit (COG0022; EC 1.2.4.1): AM2010_RS04965 (WP_047806137.1, 459 aa), AM2010_RS05355 (WP_047807723.1, 352 aa), AM2010_RS08385 (WP_236699529.1, 325 aa), AM2010_RS09730 (WP_236699510.1, 735 aa)
- AceF, Pyruvate/2-oxoglutarate dehydrogenase complex, dihydrolipoamide acyltransferase (E2) component (COG0508; EC 2.3.1.12): AM2010_RS02690 (WP_047805766.1, 408 aa), AM2010_RS04655 (WP_047806087.1, 430 aa), AM2010_RS04965 (WP_047806137.1, 459 aa), AM2010_RS05350 (WP_047806194.1, 448 aa), AM2010_RS08395 (WP_047806692.1, 79 aa)
- PorA, Pyruvate:ferredoxin oxidoreductase or related 2-oxoacid:ferredoxin oxidoreductase, alpha subunit (COG0674; EC 1.2.7.1): AM2010_RS02890 (WP_047805795.1, 644 aa)
- PorB, Pyruvate:ferredoxin oxidoreductase or related 2-oxoacid:ferredoxin oxidoreductase, beta subunit (COG1013; EC 1.2.7.1): AM2010_RS02895 (WP_047805796.1, 344 aa)
- PorG, Pyruvate:ferredoxin oxidoreductase or related 2-oxoacid:ferredoxin oxidoreductase, gamma subunit (COG1014; EC 1.2.7.1): AM2010_RS02890 (WP_047805795.1, 644 aa), AM2010_RS12165 (WP_047807293.1, 478 aa)
- AcoA, TPP-dependent pyruvate or acetoin dehydrogenase subunit alpha (COG1071; EC 1.2.4.1): AM2010_RS04970 (WP_047806138.1, 362 aa), AM2010_RS05360 (WP_047806195.1, 433 aa), AM2010_RS08390 (WP_047806691.1, 327 aa), AM2010_RS09730 (WP_236699510.1, 735 aa)
Not found in this genome: PorD (COG1144), PflD (COG1882), AceE (COG2609), PDC1 (COG3961)
